Base excision repair - Halomonas huangheensis
KEGG pathway hhu03410
Organism: Halomonas huangheensis (Prokaryotes > Bacteria > other Gammaproteobacteria > Halomonas)
The steps and any description are KEGG's general ones. This genome's genes are matched to them by orthology.
Class: Genetic Information Processing > Replication and repair

Base excision repair (BER) is the predominant DNA damage repair pathway for the processing of small base lesions, derived from oxidation and alkylation damages. BER is normally defined as DNA repair initiated by lesion-specific DNA glycosylases and completed by either of the two sub-pathways: short-patch BER where only one nucleotide is replaced and long-patch BER where 2-13 nucleotides are replaced. Each sub-pathway of BER relies on the formation of protein complexes that assemble at the site of the DNA lesion and facilitate repair in a coordinated fashion. This process of complex formation appears to provide an increase in specificity and efficiency to the BER pathway, thereby facilitating the maintenance of genome integrity by preventing the accumulation of highly toxic repair intermediates.

Genes
  AR456_09350: endonuclease III [K10773; EC 3.2.2.-, 4.2.99.18]
  AR456_08665: uracil-DNA glycosylase [K03648; EC 3.2.2.27]
  AR456_19020: A/G-specific adenine glycosylase [K03575; EC 3.2.2.31]
  AR456_02650: 5-hydroxymethyluracil DNA glycosylase [K10563; EC 3.2.2.23, 4.2.99.18]
  AR456_04080: transcriptional regulator [K13529; EC 3.2.2.21]
  AR456_16820: DNA-3-methyladenine glycosylase [K01246; EC 3.2.2.20]
  AR456_20275: exodeoxyribonuclease III [K01142; EC 3.1.11.2]
  AR456_07765: exodeoxyribonuclease III [K01142; EC 3.1.11.2]
  AR456_18035: DNA polymerase I [K02335; EC 2.7.7.7]
  AR456_17370: single-stranded DNA exonuclease [K07462; EC 3.1.-.-]
  AR456_01435: hypothetical protein [K01972; EC 6.5.1.2]
  ligA (AR456_03355): aromatic ring-opening dioxygenase LigA [K01972; EC 6.5.1.2]
